DOC2B: predicted functional interactions
Reactome functional interaction network. Organism: Homo sapiens.

DOC2B has a predicted functional interaction (classifier score) with DOC2A (0.92), RPH3A (0.93), SYT13 (0.89), SYT4 (0.91), UNC13B (0.93).